Alanine and aspartate metabolism in Ewingella americana BRK18a
Subsystem of AGORA2 Ewingella americana BRK18a, a genome-scale metabolic model of Ewingella americana BRK18a, version 2.01. It holds 10 reactions and 21 genes.

1. Alanine glyoxylate aminotransferase (irreversible) (AGTi), EC 2.6.1.44
   L-alanine + glyoxylate → Glycine + Pyruvate  (cytosol)
   Genes: (A8A01_RS29875 or A8A01_RS12745) and (A8A01_RS29875 or A8A01_RS12745)

2. Alanine Racemase (ALAR), EC 5.1.1.1
   L-alanine ⇌ D-alanine  (cytosol)
   Genes: A8A01_RS23340 or A8A01_RS17275

3. D-alanine--D-alanine ligase (EC 6.3.2.4) (ALAALA)
   2 D-alanine + ATP → ADP + D-Alanyl-D-alanine + H+ + phosphate  (cytosol)

4. D-Amino acid dehydrogenase (DAAD), EC 1.4.99.1
   D-alanine + FAD + H2O → FADH2 + Ammonium + Pyruvate  (cytosol)
   Genes: A8A01_RS23345

5. Argininosuccinate Synthase (ARGSS), EC 6.3.4.5
   L-aspartate + ATP + L-citrulline → AMP + N(omega)-(L-Arginino)succinate + H+ + Diphosphate  (cytosol)
   Genes: A8A01_RS02180

6. Argininosuccinate Lyase (ARGSL), EC 4.3.2.1
   N(omega)-(L-Arginino)succinate ⇌ L-arginine + Fumarate  (cytosol)
   Genes: A8A01_RS02190

7. Asparagine Synthase (Glutamine-Hydrolysing) (ASNS1), EC 6.3.5.4
   L-aspartate + ATP + L-glutamine + H2O → AMP + L-asparagine + L-glutamate + H+ + Diphosphate  (cytosol)
   Genes: A8A01_RS28770

8. Aspartate Transaminase (ASPTA), EC 2.6.1.1
   2-Oxoglutarate + L-aspartate ⇌ L-glutamate + Oxaloacetate  (cytosol)
   Genes: A8A01_RS22315 or A8A01_RS23910 or A8A01_RS15035 or A8A01_RS08085 or A8A01_RS13275 or A8A01_RS18690 or A8A01_RS20910 or A8A01_RS19180 or A8A01_RS27070 or A8A01_RS28960 or A8A01_RS28305

9. asparagine synthetase (ASNS2), EC 6.3.1.1
   L-aspartate + ATP + Ammonium → AMP + L-asparagine + H+ + Diphosphate  (cytosol)
   Genes: A8A01_RS19050

10. L-aspartase (ASPT), EC 4.3.1.1
   L-aspartate → Fumarate + Ammonium  (cytosol)
   Genes: A8A01_RS33140

Genes: A8A01_RS29875, A8A01_RS12745, A8A01_RS23340, A8A01_RS17275, A8A01_RS02190, A8A01_RS02180, A8A01_RS28770, A8A01_RS19050, A8A01_RS33140, A8A01_RS22315, A8A01_RS23910, A8A01_RS15035, A8A01_RS08085, A8A01_RS13275, A8A01_RS18690, A8A01_RS20910, A8A01_RS19180, A8A01_RS27070, A8A01_RS28960, A8A01_RS28305, A8A01_RS23345